# Pentose and glucuronate interconversions - Spathaspora passalidarum
KEGG pathway spaa00040
Organism: Spathaspora passalidarum (Eukaryotes > Fungi > Ascomycetes > Pichiomycetes)
Projected from a reference pathway through KEGG orthologs, so not all of it need apply to this organism.
Class: Metabolism > Carbohydrate metabolism

Reactions
* D-Glucuronate <=> L-Gulonate. L-Gulonate + NADP+ <=> D-Glucuronate + NADPH + H+ (R01481, EC 1.1.1.2). Catalysed by alcohol dehydrogenase (NADP+): ADH6 (SPAPADRAFT_63283).
* Xylitol <=> D-Xylulose. Xylitol + NAD+ <=> D-Xylulose + NADH + H+ (R01896, EC 1.1.1.9). Catalysed by D-xylulose reductase: XYL2.1 (SPAPADRAFT_59053), XYL2.2 (SPAPADRAFT_59888).
* D-Xylulose <=> D-Xylulose 5-phosphate. ATP + D-Xylulose <=> ADP + D-Xylulose 5-phosphate (R01639, EC 2.7.1.17). Catalysed by xylulokinase: XKS1 (SPAPADRAFT_58903).
* D-Glucose 1-phosphate => UDP-glucose. UTP + D-Glucose 1-phosphate <=> Diphosphate + UDP-glucose (R00289, EC 2.7.7.9). Catalysed by UTP--glucose-1-phosphate uridylyltransferase: UGP1 (SPAPADRAFT_134841).
* Xylitol <=> D-Xylose. Xylitol + NADP+ <=> D-Xylose + NADPH + H+ (R01431, EC 1.1.1.307, 1.1.1.431). Catalysed by D-xylose reductase: XYL1.2 (SPAPADRAFT_61339), XYL1.1 (SPAPADRAFT_61341).
* D-Xylose => D-Xylonolactone. D-Xylose + NADP+ <=> D-Xylonolactone + NADPH + H+ (R01430, EC 1.1.1.179). Catalysed by dihydrodiol dehydrogenase / D-xylose 1-dehydrogenase (NADP): SPAPADRAFT_60972.
* D-Xylose => Xylitol. Xylitol + NAD+ <=> D-Xylose + NADH + H+ (R09477, EC 1.1.1.307, 1.1.1.430). Catalysed by D-xylose reductase: XYL1.2, XYL1.1.
* D-Ribulose 5-phosphate <=> D-Xylulose 5-phosphate (R01529, EC 5.1.3.1). Catalysed by ribulose-phosphate 3-epimerase: SPAPADRAFT_63833.
* D-Ribulose <=> D-Ribulose 5-phosphate. ATP + D-Ribulose <=> ADP + D-Ribulose 5-phosphate (R01526, EC 2.7.1.47). Catalysed by D-ribulokinase: SPAPADRAFT_58599.
* D-Arabitol <=> D-Ribulose. D-Arabitol + NAD+ <=> D-Ribulose + NADH + H+ (R07134, EC 1.1.1.250). Catalysed by D-arabinitol 2-dehydrogenase: ARDH (SPAPADRAFT_63109).
